MapMan bin: Vesicle trafficking > ER export trafficking > protein cargo receptor activities > membrane protein cargo receptor (CNIH)
Species: Carpinus fangiana
Database: MapMan bin assignment (PLAZA 5.0)
Identifier: 22.1.2.2
Parent bin: Vesicle trafficking > ER export trafficking > protein cargo receptor activities

Genes assigned to this bin (1):
- Cfa012028
